# GLRA1
Organism: Homo sapiens
Evidence: text mining, prediction, high-throughput screens or automatic expansion of pathway diagrams; not curated as such by hand
Identifier: P23415
Protein name: Glycine receptor subunit alpha-1

Text-mined or predicted regulation:
- Transcription factors without a cited paper, each regulates transcription of GLRA1: ATF4 [ReMap, DoRothEA confidence D]; CTCF, E2F1, EGR1, ESR1, FOXA1, GATA2, GATA3, HNF4A, MITF, PRDM14, RUNX1, TFAP2C [PAZAR, DoRothEA confidence D]
- Phosphorylation at Ser427 by PRKCA [KEA; PMID 17570479]